Citrate cycle (TCA cycle) - Sinocyclocheilus grahami (golden-line barbel)
KEGG pathway sgh00020
Organism: Sinocyclocheilus grahami (golden-line barbel) (Eukaryotes > Animals > Fishes > Cypriniformes)
The steps and any description are KEGG's general ones. This genome's genes are matched to them by orthology.
Class: Metabolism > Carbohydrate metabolism

The citrate cycle (TCA cycle, Krebs cycle) is an important aerobic pathway for the final steps of the oxidation of carbohydrates and fatty acids. The cycle starts with acetyl-CoA, the activated form of acetate, derived from glycolysis and pyruvate oxidation for carbohydrates and from beta oxidation of fatty acids. The two-carbon acetyl group in acetyl-CoA is transferred to the four-carbon compound of oxaloacetate to form the six-carbon compound of citrate. In a series of reactions two carbons in citrate are oxidized to CO2 and the reaction pathway supplies NADH for use in the oxidative phosphorylation and other metabolic processes. The pathway also supplies important precursor metabolites including 2-oxoglutarate. At the end of the cycle the remaining four-carbon part is transformed back to oxaloacetate. According to the genome sequence data, many organisms seem to lack genes for the full cycle, but contain genes for specific segments.

Citrate cycle (TCA cycle, Krebs cycle) (module M00009, complete in this genome)
(1) Acetyl-CoA + Oxaloacetate <=> Citrate. Citrate + CoA <=> Acetyl-CoA + H2O + Oxaloacetate (R00351, EC 2.3.3.1). Catalysed by citrate synthase: cs (107594000), 107599367.
(2) Citrate <=> Isocitrate. Citrate <=> cis-Aconitate + H2O (R01325, EC 4.2.1.3). Catalysed by aconitate hydratase: 107554054, 107559949, 107584097, 107601170. Then: Isocitrate <=> cis-Aconitate + H2O (R01900, EC 4.2.1.3). Catalysed by aconitate hydratase: 107554054, 107559949, 107584097, 107601170. Alternatively: Citrate <=> Isocitrate (R01324, EC 4.2.1.3). Catalysed by aconitate hydratase: 107554054, 107559949, 107584097, 107601170.
(3) Isocitrate => 2-Oxoglutarate. Isocitrate + NADP+ <=> Oxalosuccinate + NADPH + H+ (R01899, EC 1.1.1.42). Catalysed by isocitrate dehydrogenase: 107551447, idh1 (107551952), idh2 (107556257), 107598166. Then: Oxalosuccinate <=> 2-Oxoglutarate + CO2 (R00268, EC 1.1.1.42). Catalysed by isocitrate dehydrogenase: 107551447, idh1, idh2, 107598166. Alternatively: Isocitrate + NADP+ <=> 2-Oxoglutarate + CO2 + NADPH + H+ (R00267, EC 1.1.1.42). Catalysed by isocitrate dehydrogenase: 107551447, idh1, idh2, 107598166. Alternatively: Isocitrate + NAD+ <=> 2-Oxoglutarate + CO2 + NADH + H+ (R00709, EC 1.1.1.41). Catalysed by isocitrate dehydrogenase (NAD+): idh3b (107548787), 107560866, 107575107, 107579547, 107591068, 107593912, 107595681, idh3a (107598842).
(4) 2-Oxoglutarate + Enzyme N6-(lipoyl)lysine => [Dihydrolipoyllysine-residue succinyltransferase] S-succinyldihydrolipoyllysine. 2-Oxoglutarate + Thiamin diphosphate <=> 3-Carboxy-1-hydroxypropyl-ThPP + CO2 (R00621, EC 1.2.4.2). Catalysed by 2-oxoglutarate dehydrogenase E1 component: ogdhb (107554543), ogdha (107566960), 107585351, ogdhl (107588648), 107588948, 107591944. Then: 3-Carboxy-1-hydroxypropyl-ThPP + Enzyme N6-(lipoyl)lysine <=> [Dihydrolipoyllysine-residue succinyltransferase] S-succinyldihydrolipoyllysine + Thiamin diphosphate (R03316, EC 1.2.4.2). Catalysed by 2-oxoglutarate dehydrogenase E1 component: ogdhb, ogdha, 107585351, ogdhl, 107588948, 107591944. Alternatively: 2-Oxoglutarate + Enzyme N6-(lipoyl)lysine <=> [Dihydrolipoyllysine-residue succinyltransferase] S-succinyldihydrolipoyllysine + CO2 (R01700, EC 1.2.4.2). Catalysed by 2-oxoglutarate dehydrogenase E1 component: ogdhb, ogdha, 107585351, ogdhl, 107588948, 107591944.
(5) [Dihydrolipoyllysine-residue succinyltransferase] S-succinyldihydrolipoyllysine <=> Succinyl-CoA + Enzyme N6-(dihydrolipoyl)lysine. Succinyl-CoA + Enzyme N6-(dihydrolipoyl)lysine <=> CoA + [Dihydrolipoyllysine-residue succinyltransferase] S-succinyldihydrolipoyllysine (R02570, EC 2.3.1.61). Catalysed by 2-oxoglutarate dehydrogenase E2 component (dihydrolipoamide succinyltransferase): 107554778, dlst (107563611).
(6) Enzyme N6-(dihydrolipoyl)lysine <=> Enzyme N6-(lipoyl)lysine. Enzyme N6-(dihydrolipoyl)lysine + NAD+ <=> Enzyme N6-(lipoyl)lysine + NADH + H+ (R07618, EC 1.8.1.4). Catalysed by dihydrolipoyl dehydrogenase: 107575708, 107576250, 107598889.
(7) Succinyl-CoA <=> Succinate. GTP + Succinate + CoA <=> GDP + Orthophosphate + Succinyl-CoA (R00432, EC 6.2.1.4). Catalysed by succinyl-CoA synthetase alpha subunit: suclg1 (107556802), 107578564; succinyl-CoA synthetase beta subunit: suclg2 (107557774), sucla2 (107581356), 107584790. Alternatively: ITP + Succinate + CoA <=> IDP + Orthophosphate + Succinyl-CoA (R00727, EC 6.2.1.4). Catalysed by succinyl-CoA synthetase alpha subunit: suclg1, 107578564; succinyl-CoA synthetase beta subunit: suclg2, sucla2, 107584790.
(8) Succinate <=> Fumarate. Quinone + Succinate <=> Hydroquinone + Fumarate (R02164, EC 1.3.5.1). Catalysed by succinate dehydrogenase (ubiquinone) flavoprotein subunit: sdha (107566633), 107574295, 107578004; succinate dehydrogenase (ubiquinone) iron-sulfur subunit: sdhb (107573137), 107591143, 107593926; succinate dehydrogenase (ubiquinone) cytochrome b560 subunit: 107557876, 107600074; succinate dehydrogenase (ubiquinone) membrane anchor subunit: 107577886, 107586238, sdhda (107598448), 107601715.
(9) Fumarate <=> (S)-Malate. (S)-Malate <=> Fumarate + H2O (R01082, EC 4.2.1.2). Catalysed by fumarate hydratase, class II: 107595190, fh (107597754).
(10) (S)-Malate <=> Oxaloacetate. (S)-Malate + NAD+ <=> Oxaloacetate + NADH + H+ (R00342, EC 1.1.1.37). Catalysed by malate dehydrogenase: 107577772, 107583187, mdh1ab (107583563), 107594420; malate dehydrogenase: 107577591, mdh2 (107588934).

Pyruvate oxidation, pyruvate => acetyl-CoA (module M00307, complete in this genome)
(1) Pyruvate + Thiamin diphosphate => 2-(alpha-Hydroxyethyl)thiamine diphosphate. Pyruvate + Thiamin diphosphate <=> 2-(alpha-Hydroxyethyl)thiamine diphosphate + CO2 (R00014, EC 1.2.4.1). Catalysed by pyruvate dehydrogenase E1 component subunit alpha: 107586777, 107592287, 107599948; pyruvate dehydrogenase E1 component subunit beta: 107586915, pdhb (107593072).
(2) 2-(alpha-Hydroxyethyl)thiamine diphosphate + Enzyme N6-(lipoyl)lysine <=> [Dihydrolipoyllysine-residue acetyltransferase] S-acetyldihydrolipoyllysine + Thiamin diphosphate (R03270, EC 1.2.4.1). Catalysed by pyruvate dehydrogenase E1 component subunit alpha: 107586777, 107592287, 107599948; pyruvate dehydrogenase E1 component subunit beta: 107586915, pdhb.
(3) [Dihydrolipoyllysine-residue acetyltransferase] S-acetyldihydrolipoyllysine <=> Acetyl-CoA + Enzyme N6-(dihydrolipoyl)lysine. Acetyl-CoA + Enzyme N6-(dihydrolipoyl)lysine <=> CoA + [Dihydrolipoyllysine-residue acetyltransferase] S-acetyldihydrolipoyllysine (R02569, EC 2.3.1.12). Catalysed by pyruvate dehydrogenase E2 component (dihydrolipoyllysine-residue acetyltransferase): dlat (107551651), 107603285.
  Alternative to steps 1-3: Pyruvate => Acetyl-CoA. Pyruvate + CoA + NAD+ <=> Acetyl-CoA + CO2 + NADH + H+ (R00209, EC 1.2.1.104). Catalysed by pyruvate dehydrogenase E1 component subunit alpha: 107586777, 107592287, 107599948; pyruvate dehydrogenase E1 component subunit beta: 107586915, pdhb; dihydrolipoyl dehydrogenase: 107575708, 107576250, 107598889; pyruvate dehydrogenase E2 component (dihydrolipoyllysine-residue acetyltransferase): dlat, 107603285.
(4) Enzyme N6-(dihydrolipoyl)lysine <=> Enzyme N6-(lipoyl)lysine. Reaction R07618 (107575708, 107576250, 107598889), as in step 6 of module M00009.

Further reactions
  Acetyl-CoA + Oxaloacetate <=> Citrate. ATP + Citrate + CoA <=> ADP + Orthophosphate + Acetyl-CoA + Oxaloacetate (R00352, EC 2.3.3.8). Catalysed by ATP citrate (pro-S)-lyase: aclyb (107556756), 107567706, 107590593.
  Oxaloacetate => Phosphoenolpyruvate. GTP + Oxaloacetate <=> GDP + Phosphoenolpyruvate + CO2 (R00431, EC 4.1.1.32). Catalysed by phosphoenolpyruvate carboxykinase (GTP): 107560258, pck1 (107564839), 107589937.
  Oxaloacetate => Phosphoenolpyruvate. ITP + Oxaloacetate <=> IDP + Phosphoenolpyruvate + CO2 (R00726, EC 4.1.1.32). Catalysed by phosphoenolpyruvate carboxykinase (GTP): 107560258, pck1, 107589937.
  Pyruvate => Oxaloacetate. ATP + Pyruvate + HCO3- <=> ADP + Orthophosphate + Oxaloacetate (R00344, EC 6.4.1.1). Catalysed by pyruvate carboxylase: pcxa (107548233), 107559404, 107575801, pcxb (107583287).

Compounds on the reference map, across all species
Pyruvate; Acetyl-CoA; 2-Oxoglutarate; Oxaloacetate; Succinate; Thiamin diphosphate; Phosphoenolpyruvate; Succinyl-CoA; Fumarate; (S)-Malate; Citrate; Isocitrate; cis-Aconitate; 2-(alpha-Hydroxyethyl)thiamine diphosphate; Oxalosuccinate; 3-Carboxy-1-hydroxypropyl-ThPP; Enzyme N6-(lipoyl)lysine; Enzyme N6-(dihydrolipoyl)lysine; [Dihydrolipoyllysine-residue succinyltransferase] S-succinyldihydrolipoyllysine; [Dihydrolipoyllysine-residue acetyltransferase] S-acetyldihydrolipoyllysine

Modules complete in this genome
  Citrate cycle, first carbon oxidation, oxaloacetate => 2-oxoglutarate (M00010)
  Citrate cycle, second carbon oxidation, 2-oxoglutarate => oxaloacetate (M00011)
  Gluconeogenesis, oxaloacetate => fructose-6P (M00003)
  Citrate cycle (TCA cycle, Krebs cycle) (M00009)
  Pyruvate oxidation, pyruvate => acetyl-CoA (M00307)

Related pathways
  Glycolysis / Gluconeogenesis; Ascorbate and aldarate metabolism; Fatty acid biosynthesis; Fatty acid elongation; Fatty acid degradation; Oxidative phosphorylation; Arginine biosynthesis; Alanine, aspartate and glutamate metabolism; Valine, leucine and isoleucine degradation; Tyrosine metabolism; D-Amino acid metabolism; Glyoxylate and dicarboxylate metabolism
